L-lysine degradation via saccharopine pathway in Ottowia beijingensis

Class: Amino-acid degradation. Proteins placed by automatic annotation (unreviewed entries).

Sub-pathway: glutaryl-CoA from L-lysine
Step 6 of 6: dihydrolipoyllysine-residue succinyltransferase (EC 2.3.1.61). Genes: odhB (H0I39_16115, A0A853IYK6)
  N(6)-[(R)-dihydrolipoyl]-L-lysyl-[protein] + succinyl-CoA = N(6)-[(R)-S(8)-succinyldihydrolipoyl]-L-lysyl-[protein] + CoA [RHEA:15213]
